ecHumanGEM (ecModels, model): Pentose and glucuronate interconversions
Organism: Homo sapiens
32 reactions and 14 genes.

1. (arm)
   H+ + L-arabinose + NADPH => pmet_HMR_8341  (cytosol)
   Genes: AKR7A2 or AKR1B1 or AKR1A1

2. (No1)
   pmet_HMR_8341 + 1.5518e-06 prot_O43488 => L-arabitol + NADP+  (cytosol)
   Genes: AKR7A2

3. (reversible)
   L-arabitol + NAD+ => H+ + L-xylulose + NADH  (cytosol)

4. HMR_8342
   H+ + L-xylulose + NADH => L-arabitol + NAD+  (cytosol)

5. (reversible)
   CO2 + L-xylulose => 3-dehydro-L-gulonate + H+  (cytosol)

6. HMR_8353
   3-dehydro-L-gulonate + H+ => CO2 + L-xylulose  (cytosol)

7. (No1)
   H+ + L-xylulose + NADPH + 0.00018519 prot_Q7Z4W1 => NADP+ + xylitol  (cytosol)
   Genes: DCXR

8. (arm)
   NAD+ + xylitol => pmet_HMR_4591  (cytosol)
   Genes: PECR or MECR

9. (No1)
   pmet_HMR_4591 + 2.9301e-06 prot_Q9BY49 => H+ + L-xylulose + NADH  (cytosol)
   Genes: PECR

10. (No2)
   pmet_HMR_4591 + 2.9301e-06 prot_Q9BV79 => H+ + L-xylulose + NADH  (cytosol)
   Genes: MECR

11. (No1)
   NAD+ + xylitol + 4.9692e-07 prot_Q00796 => D-xylulose + H+ + NADH  (cytosol)
   Genes: SORD

12. (reversible) (No1)
   ATP + D-xylulose + 7.9365e-06 prot_O75191 => ADP + D-xylulose-5-phosphate + H+  (cytosol)
   Genes: XYLB

13. (No1)
   ADP + D-xylulose-5-phosphate + H+ + 7.9365e-06 prot_O75191 => ATP + D-xylulose  (cytosol)
   Genes: XYLB

14. (reversible) (arm)
   NADP+ + xylitol => pmet_HMR_4592_REV  (cytosol)
   Genes: AKR1B1 or AKR1B10

15. (reversible) (No1)
   1.9425e-06 prot_P15121 + pmet_HMR_4592_REV => D-xylose + H+ + NADPH  (cytosol)
   Genes: AKR1B1

16. (arm)
   D-xylose + H+ + NADPH => pmet_HMR_4592  (cytosol)
   Genes: AKR1B1 or AKR1B10

17. (No1)
   0.0001634 prot_P15121 + pmet_HMR_4592 => NADP+ + xylitol  (cytosol)
   Genes: AKR1B1

18. (No2)
   1.5518e-06 prot_O60218 + pmet_HMR_4592 => NADP+ + xylitol  (cytosol)
   Genes: AKR1B10

19. (No1)
   D-xylose + NADP+ + 4.7893e-06 prot_Q9UQ10 => D-xylonolactone + H+ + NADPH  (cytosol)
   Genes: DHDH

20. (reversible) (No2)
   1.1067e-06 prot_O60218 + pmet_HMR_4592_REV => D-xylose + H+ + NADPH  (cytosol)
   Genes: AKR1B10

21. (No1)
   3-dehydro-L-gulonate + H+ + NADH + 5.4466e-07 prot_Q9Y2S2 => L-gulonate + NAD+  (cytosol)
   Genes: CRYL1

22. (reversible) (No1)
   L-gulonate + NAD+ + 1.5288e-07 prot_Q9Y2S2 => 3-dehydro-L-gulonate + H+ + NADH  (cytosol)
   Genes: CRYL1

23. (reversible) (No1)
   L-gulonate + NADP+ + 2.924e-05 prot_P14550 => glucuronate + H+ + NADPH  (cytosol)
   Genes: AKR1A1

24. (No1)
   glucuronate + H+ + NADPH + 2.924e-05 prot_P14550 => L-gulonate + NADP+  (cytosol)
   Genes: AKR1A1

25. (No2)
   1.9425e-06 prot_P15121 + pmet_HMR_8341 => L-arabitol + NADP+  (cytosol)
   Genes: AKR1B1

26. (No3)
   2.924e-05 prot_P14550 + pmet_HMR_8341 => L-arabitol + NADP+  (cytosol)
   Genes: AKR1A1

27. (No1)
   ATP + D-ribulose + 2.8345e-05 prot_Q9H477 => ADP + H+ + ribulose-5-phosphate  (cytosol)
   Genes: RBKS

28. (No1)
   H2O + UDP-glucuronate + 5.0875e-08 prot_Q9Y673 => D-glucuronate 1-phosphate + 2 H+ + UMP  (cytosol)
   Genes: ALG5

29. HMR_8728
   D-glucuronate 1-phosphate + H2O => glucuronate + Pi  (cytosol)

30. (No1)
   H2O + UDP-glucuronate + 2.0576e-06 prot_Q8NBZ7 => glucuronate + H+ + UDP  (cytosol)
   Genes: UXS1

31. (No1)
   glucuronate [endoplasmic reticulum] + H+ [endoplasmic reticulum] + NADPH [endoplasmic reticulum] + 2.924e-05 prot_P14550 [cytosol] => L-gulonate [endoplasmic reticulum] + NADP+ [endoplasmic reticulum]
   Genes: AKR1A1

32. (reversible) (No1)
   L-gulonate [endoplasmic reticulum] + NADP+ [endoplasmic reticulum] + 2.924e-05 prot_P14550 [cytosol] => glucuronate [endoplasmic reticulum] + H+ [endoplasmic reticulum] + NADPH [endoplasmic reticulum]
   Genes: AKR1A1

Genes: DCXR, PECR, MECR, AKR1B1, AKR1B10, SORD, DHDH, XYLB, AKR7A2, AKR1A1, CRYL1, RBKS, ALG5, UXS1